1689270.3 (emmamglass/ProbioticsAndWomensHealth), a genome-scale metabolic model of Intestinimonas timonensis: subsystems with one or two reactions
The model file names no subsystems; reactions are grouped by the subsystem or pathway that their identifiers have in BiGG, VMH, KEGG or MetaCyc, so a group may be only a fragment of its pathway.
Gene identifiers with a prefix, such as hqi:H9L05_06265, appear to be sequence matches in KEGG and can belong to other species.

Biosynthesis of unsaturated fatty acids
- 3-Oxostearoyl-CoA + NADPH + H+ <-> 3-Hydroxystearoyl-CoA + NADP in the cytosol. rxn07573 (EC 1.1.1.-), encoded by ibu:IB211_02321c or hqi:H9L05_06265 or arf:AR1Y2_1285 or ibu:IB211_00276c.

Synthesis and degradation of ketone bodies
- Acetoacetate + Succinyl-CoA <-> Succinate + Acetoacetyl-CoA in the cytosol. Succinyl-Coa:Acetoacetate Coa-Transferase (EC 2.8.3.5), encoded by bfv:C628_06315.

Styrene degradation
- Acrylamide + H2O -> Acrylate + NH3 in the cytosol. Acrylamidase (EC 3.5.1.4), encoded by pjd:Pjdr2_0528 or dca:Desca_1371 or lagg:B0E33_10030.
- Acetate + Lactoyl-CoA <-> Acetyl-CoA + L-Lactate in the cytosol. rxn03798 (EC 2.8.3.1), encoded by cpro:CPRO_08400 or ibu:IB211_00155c or capr:EQM14_04570 or ibu:IB211_02540.

D-Alanine metabolism
- L-Alanine <-> D-Alanine in the cytosol. ALAR (EC 5.1.1.1), encoded by ibu:IB211_00163c or rrs:RoseRS_2559 or ibu:IB211_02059c.
- ATP + 2 D-Alanine -> ADP + Phosphate + H+ + Ala-Ala in the cytosol. ALAALAr (EC 6.3.2.4), encoded by ibu:IB211_01785c.

citrate lyase activation
- Dephospho-CoA + ATP <-> 2'-(5''-triphosphoribosyl)-3'-dephospho-CoA + Adenine in the cytosol. Atp:3'-Dephospho-Coa 5-Triphosphoribosyltransferase (EC 2.4.2.52, 2.7.8.25), encoded by auh:AWM75_07060.

N-Glycan biosynthesis
- GDP-mannose + H+ + Dolichyl phosphate <-> Dolichyl phosphate D-mannose + GDP in the cytosol. GDPmannose:dolichyl-phosphate O-beta-D-mannosyltransferase (EC 2.4.1.83), encoded by das:Daes_1980 or rsu:NHU_04532.

superpathway of seleno-compound metabolism
- Selenide + O-Acetyl-L-serine <-> Selenocysteine + Acetate in the cytosol. O3-Acetyl-L-serine acetate-lyase (adding hydrogen sulfide) (EC 2.5.1.47), encoded by pfla:Pflav_073950 or ibu:IB211_03346 or fpla:A4U99_16565.

Sphingolipid metabolism
- Sulfatide + H2O <-> Sulfate + Cerebroside + H+ in the cytosol. Sulfatide sulfohydrolase (EC 3.1.6.1, 3.1.6.8), encoded by vir:X953_15095.

Steroid hormone biosynthesis
- Estrone 3-sulfate + H2O -> Estrone + Sulfate + H+ in the cytosol. Estrone 3-sulfate sulfohydrolase (EC 3.1.6.1, 3.1.6.2), encoded by vir:X953_15095.

Biosynthesis of ansamycins
- ribose-5-phosphate + Aminofructose 6-phosphate <-> Iminoerythrose 4-phosphate + Sedoheptulose7-phosphate in the cytosol. 1-deoxy-1-imino-D-erythrose 4-phosphate synthase (EC 2.2.1.1), encoded by ibu:IB211_00796c or ibu:IB211_00797c or pxv:FXF36_09395 or apv:Apar_0129 or fpa:FPR_10200.

molybdenum cofactor biosynthesis
- Molybdopterin + ATP <-> 5'-O-{[({[(5aR,8R,9aR)-2-amino-4-oxo-6-sulfanyl-7-sulfido-3,5,5a,8,9a,10-hexahydro-4H-pyrano[3,2-g]pteridin-8-yl]methoxy}phosphinato)oxy]phosphinato}adenosine + PPi in the cytosol. ATP:molybdopterin adenylyltransferase (EC 2.7.7.75), encoded by rpne:NCTC8284_03738.
- Molybdate + 5'-O-{[({[(5aR,8R,9aR)-2-amino-4-oxo-6-sulfanyl-7-sulfido-3,5,5a,8,9a,10-hexahydro-4H-pyrano[3,2-g]pteridin-8-yl]methoxy}phosphinato)oxy]phosphinato}adenosine + H+ <-> Mo-molybdopterin + H2O + AMP in the cytosol. Adenylyl-Molybdopterin:Molybdate Molybdate Transferase (Amp-Forming) (EC 2.10.1.1), encoded by lxl:KDY119_02433 or iva:Isova_2221 or aai:AARI_04680.

Caprolactam degradation
- 2-Oxepanone + H2O -> 6-Hydroxyhexanoate + H+ in the cytosol. epsilon-Caprolactone lactonohydrolase (EC 3.1.1.-, 3.1.1.17), encoded by ibu:IB211_02089 or kphy:AOZ06_24390.

Biotin metabolism
- BIOT + ATP -> Biotinyl-5-AMP + PPi in the cytosol. Biotin:CoA ligase (AMP-forming) (EC 6.2.1.11, 6.3.4.10, 6.3.4.11), encoded by wci:WS105_0555 or ibu:IB211_00416c.
- Apo-[carboxylase] + Biotinyl-5-AMP <-> AMP + 2 H+ + Holo-[carboxylase] in the cytosol. Biotinyl-5'-AMP:apo-[carboxylase] ligase (AMP-forming) (EC 6.3.4.10, 6.3.4.11, 6.3.4.15), encoded by wci:WS105_0555 or ibu:IB211_00416c.

Glycosphingolipid biosynthesis - ganglio series
- GM2 + H2O <-> N-Acetyl-beta-D-galactosamine + GM3 in the cytosol. N-Acetyl-D-galactosaminyl-(N-acetylneuraminyl)-D-galactosyl-D- glucosylceramide N-acetylhexosaminohydrolase (EC 3.2.1.52), encoded by mrub:DEO27_011505 or plw:D5F53_14525.

S-methyl-5'-thioadenosine degradation III
- H2O + H+ + 5-Methylthioadenosine <-> 5'-Deoxy-5'-methylthioinosine + NH3 in the cytosol. S-Methyl-5'-Thioadenosine Amidohydrolase (EC 3.5.4.31), encoded by ibu:IB211_00402 or barc:AOA65_0827.

beta-Alanine metabolism
- 3-Aminopropanal + H2O + NAD <-> beta-Alanine + NADH + 2 H+ in the cytosol. 3-aminopropanal:NAD+ oxidoreductase (EC 1.2.1.-, 1.2.1.19, 1.2.1.3), encoded by ibu:IB211_02280.
- Acrylyl-CoA + FADH2 -> FAD + Propionyl-CoA in the cytosol. Propanoyl-Coa:(Acceptor) 2,3-Oxidoreductase (EC 1.3.99.3), encoded by dalk:DSCA_58830.

acetyl-CoA fermentation to butanoate II
- 3-Hydroxybutanoyl-CoA + NADP <-> NADPH + H+ + Acetoacetyl-CoA in the cytosol. (S)-3-Hydroxybutanoyl-CoA:NADP+ oxidoreductase (EC 1.1.1.157, 1.1.1.36), encoded by fpla:A4U99_15050.

pyruvate fermentation to acetate and lactate I
- NAD + CoA + Pyruvate <-> NADH + CO2 + Acetyl-CoA in the cytosol. Pyruvate Dehydrogenase (EC 1.2.1.-, 1.2.1.M10, 1.2.4.1), encoded by ibu:IB211_01148.

superpathway of cytosolic glycolysis (plants), pyruvate dehydrogenase and TCA cycle
- NAD + CoA + 2-Oxoglutarate <-> NADH + CO2 + Succinyl-CoA in the cytosol. 2-Oxoglutarate dehydrogenase complex (EC 1.2.1.M9, 1.2.4.2, 1.8.1.4), encoded by ibu:IB211_01148.

fructoselysine and psicoselysine degradation
- fructoselysine + ATP <-> Fructoselysine 6-phosphate + ADP + H+ in the cytosol. rxn11510 (EC 2.7.1.-, 2.7.1.218), encoded by ibu:IB211_00949c.

Lipoic acid metabolism
- (R)-Lipoic acid + ATP -> PPi + Lipoyl-AMP in the cytosol. ATP:lipoate adenylyltransferase (EC 2.7.7.63), encoded by tki:TKV_c02450.
- Lipoyl-AMP + Apoprotein <-> Protein N6-(lipoyl)lysine + AMP + 2 H+ in the cytosol. rxn07585 (EC 2.7.7.63), encoded by tki:TKV_c02450.

Cyanoamino acid metabolism
- L-3-Cyanoalanine + L-Glutamate <-> gamma-Glutamyl-beta-cyanoalanine + H2O in the cytosol. (5-Glutamyl)-peptide:amino-acid 5-glutamyltransferase (EC 2.3.2.2), encoded by ibu:IB211_01349.

glycerol degradation V
- Glycerone + Phosphoenolpyruvate -> Pyruvate + Glycerone-phosphate in the cytosol. Phosphoenolpyruvate:glycerone phosphotransferase (EC 2.7.1.121), encoded by plap:EAO79_14435 or ssm:Spirs_2699.

Atrazine degradation
- Hydroxyatrazine + H2O + H+ <-> N-Isopropylammelide + Ethylamine in the cytosol. 4-(Ethylamino)-2-Hydroxy-6-(Isopropylamino)-1,3,5-Triazine Ethylaminohydrolase (EC 3.5.4.43, 3.5.99.3), encoded by ssm:Spirs_1220 or ag:AAC45138.
- 2-Chloro-4-hydroxy-6-amino-1,3,5-triazine + H2O <-> Cl- + Ammelide + H+ in the cytosol. 4-(Ethylamino)-2-Hydroxy-6-(Isopropylamino)-1,3,5-Triazine Ethylaminohydrolase (EC 3.5.99.3), encoded by ssm:Spirs_1220 or ag:AAC45138.

Aminoacyl-tRNA biosynthesis
- Glu-tRNA(Gln) + H2O + ATP + L-Glutamine <-> Gln-tRNA(Gln) + ADP + Phosphate + L-Glutamate + H+ in the cytosol. Glu-Trna(Gln):L-Glutamine Amido-Ligase(Adp-Forming) (EC 6.3.5.7), encoded by ibu:IB211_01419 or ibu:IB211_01417 or ibu:IB211_01418.
- Asn-tRNA(Asn) + ADP + Phosphate + L-Glutamate + 2 H+ <-> Asp-tRNA(Asn) + H2O + ATP + L-Glutamine in the cytosol. Asp-tRNA(Asn):L-glutamine amido-ligase (ADP-forming) (EC 6.3.5.6), encoded by ibu:IB211_01419 or ibu:IB211_01417 or ibu:IB211_01418.

Fatty acid elongation
- Acetyl-CoA + Butyryl-CoA <-> 3-Oxohexanoyl-CoA + CoA in the cytosol. Acetyl-Coa C-Acyltransferase, Putative / 3-Ketoacyl-Coa Thiolase, Putative (EC 2.3.1.16, 2.3.1.9), encoded by fpla:A4U99_00290.

Butirosin and neomycin biosynthesis
- NADPH + FMN + H+ <-> NADP + FMNH2 in the cytosol. FMN reductase (EC 1.5.1.-, 1.5.1.29, 1.5.1.38), encoded by ibu:IB211_03248c or koa:H3L93_04450 or bama:RBAU_0384.
- NAD + FMNH2 <-> NADH + FMN + H+ in the cytosol. FMNH2:NAD+ oxidoreductase (EC 1.5.1.-, 1.5.1.29, 1.5.1.39), encoded by bama:RBAU_0384.

Tropane, piperidine and pyridine alkaloid biosynthesis
- (E)-Cinnamoyl-CoA + PLCT <-> (R)-Phenyllactyl-CoA + (E)-Cinnamate + H+ in the cytosol. (E)-cinnamoyl-CoA:(R)-phenyllactate CoA-transferase (EC 2.8.3.17), encoded by piv:NCTC13079_00074.

Metabolism of xenobiotics by cytochrome P450
- Chloral hydrate + NADH + H+ <-> Trichloroethanol + H2O + NAD in the cytosol. Trichloroethanol:NAD+ oxidoreductase (EC 1.1.1.1), encoded by bfr:BF1290.

Naphthalene degradation
- (2-Naphthyl)methanol + NAD <-> 2-Naphthaldehyde + NADH + H+ in the cytosol. Alcohol:Nad+ Oxidoreductase (EC 1.1.1.1), encoded by bfr:BF1290.
- 1-Naphthalenemethanol + NAD <-> 1-Naphthaldehyde + NADH + H+ in the cytosol. 1-Hydroxymethylnaphthalene:Nad+ Oxidoreductase (EC 1.1.1.1), encoded by bfr:BF1290.

Tyrosine metabolism
- 3,4-Dihydroxymandelaldehyde + NADH + H+ <-> 3,4-Dihydroxyphenylethyleneglycol + NAD in the cytosol. 3,4-Dihydroxyphenylglycolaldehyde Reductase (EC 1.1.1.1), encoded by bfr:BF1290.

Retinol metabolism
- Retinol + NAD <-> Retinal + NADH + H+ in the cytosol. Retinol Dehydrogenase (EC 1.1.1.1, 1.1.1.105), encoded by bfr:BF1290.

1D-myo-inositol hexakisphosphate biosynthesis III (Spirodela polyrrhiza)
- L-Inositol + ATP <-> Inositol 3-phosphate + ADP + H+ in the cytosol. Myo-Inositol 1-Kinase (EC 2.7.1.64), encoded by mel:Metbo_2176.

enterobacterial common antigen biosynthesis
- UDP-N-acetylglucosamine + Undecaprenylphosphate <-> Undecaprenyl diphospho N-acetyl-glucosamine + UMP in the cytosol. Udp-N-Acetyl-D-Glucosamine:Undecaprenyl-Phosphate N-Acetyl-D-Glucosamine Phosphotransferase (EC 2.7.8.33), encoded by ibu:IB211_02034c.

Inositol phosphate metabolism
- Inositol 1-phosphate + H2O -> Phosphate + L-Inositol in the cytosol. 1D-myo-Inositol 1-phosphate phosphohydrolase (EC 3.1.3.25), encoded by cbol:CGC65_18265.
- Inositol 4-phosphate + H2O -> Phosphate + L-Inositol in the cytosol. 1D-myo-Inositol 4-phosphate phosphohydrolase (EC 3.1.3.25), encoded by cbol:CGC65_18265.

cyanate degradation
- H+ + H2CO3 <-> H2O + CO2 in the cytosol. Carbonic acid hydro-lyase (EC 4.2.1.1), encoded by tmz:Tmz1t_0731.

iron reduction and absorption
- 2 Fe2+ [extracellular] <-> 2 Fe2+ [cytosol]. RXN-9458.ce, no gene assigned.

L-proline biosynthesis II (from arginine)
- H2O + 2 H+ + Citrulline <-> CO2 + NH3 + Ornithine in the cytosol. Citrullinase (EC 3.5.1.20), no gene assigned.

capsaicin biosynthesis
- Isobutyryl-CoA + 3 H2O + H+ + 2 Malonyl-acyl-carrierprotein- <-> (E)-8-methyl-6-nonenoate + 4 O2 + CoA + 2 ACP in the cytosol. RXN-8926, no gene assigned.
- 9 NADPH + 8 H+ + Isobutyryl-CoA + 2 Malonyl-acyl-carrierprotein- <-> 5 H2O + 9 NADP + CoA + 2 ACP + (E)-8-methyl-6-nonenoate in the cytosol. rxn41088_c, no gene assigned.

L-lysine fermentation to acetate and butanoate
- Acetyl-CoA + (S)-5-Amino-3-oxohexanoate <-> 3-Aminobutanoyl-CoA + Acetoacetate in the cytosol. R125-RXN (EC 2.3.1.247), no gene assigned.

L-methionine biosynthesis IV (archaea)
- 3 H+ + H2S + L-Aspartate4-semialdehyde + 2 Reduced-ferredoxins <-> H2O + Homocysteine + 2 Oxidized-ferredoxins in the cytosol. rxn41427_c (EC 2.8.1.m), no gene assigned.

1,3-propanediol biosynthesis (engineered)
- D-Glucose [extracellular] + H+ [extracellular] <-> D-Glucose [cytosol] + H+ [cytosol]. D-glucose transport in via proton symport, no gene assigned.

assimilatory sulfate reduction II
- 3 H2O + H2S + 6 Oxidized-ferredoxins <-> 6 H+ + Sulfite + 6 Reduced-ferredoxins in the cytosol. SULFITE-REDUCTASE-FERREDOXIN-RXN (EC 1.8.7.1), no gene assigned.